Organism: Oropetium thomaeum
Source: MapMan bin assignment (PLAZA 5.0)

Genes assigned to this bin (1):
- Ot_Chr6_g24297

MapMan bin: Chromatin organisation > post-translational histone modification > histone deacetylation > HD1 histone deacetylase family > class-I histone deacetylase activities > HDA9-PWR deacetylation complex > component HOS15
Identifier: 12.3.2.1.1.1.3
Parent bin: Chromatin organisation > post-translational histone modification > histone deacetylation > HD1 histone deacetylase family > class-I histone deacetylase activities > HDA9-PWR deacetylation complex
